Organism: Corythaixoides concolor. Proteins placed by automatic annotation (unreviewed entries).

Sub-pathway: N-formimidoyl-L-glutamate from L-histidine
Step 3 of 3: imidazolonepropionase (EC 3.5.2.7). Genes: Amdhd1 (CORCON_R05562, A0A7L0FNA2)
  4-imidazolone-5-propanoate + H2O = N-formimidoyl-L-glutamate [RHEA:23660]

Not placed at a step:
Other members. Genes: Ftcd (CORCON_R08953, A0A7L0FZV5)

Pathway: L-histidine degradation into L-glutamate (amino-acid degradation) in Corythaixoides concolor.
